A KEGG organism pathway
Organism: Hymenobacter sediminicola (Prokaryotes > Bacteria > Bacteroidota > Hymenobacter)
Derived from the reference map by orthology, which does not show that the pathway is active here.
Only part of this genome's gene assignments is listed here.

## Reactions
* Perillyl aldehyde => Perillic acid. Perillyl aldehyde + H2O + NAD+ <=> Perillic acid + NADH + H+ (R06366, EC 1.2.1.3). Catalysed by aldehyde dehydrogenase (NAD+): H4317_02070.

The pathway described above: Limonene and pinene degradation - Hymenobacter sediminicola
KEGG pathway hsk00903
Class: Metabolism > Metabolism of terpenoids and polyketides
